[NiFe] hydrogenase maturation in Desulfobaculum xiamenense

Class: Protein modification. Proteins placed by automatic annotation (unreviewed entries).

Member. Genes: GGQ74_002500 (A0A846QNR3)
  C-terminal L-cysteinyl-[HypE protein] + carbamoyl phosphate + ATP + H2O = C-terminal S-carboxamide-L-cysteinyl-[HypE protein] + AMP + phosphate + diphosphate + H(+) [RHEA:55636]
